Organism: Modicisalibacter muralis. Proteins placed by automatic annotation (unreviewed entries).

Sub-pathway: UMP from uracil
Step 1 of 1: uracil phosphoribosyltransferase (EC 2.4.2.9). Genes: upp (SAMN05661010_00419, A0A1G9FJT1)
  UMP + diphosphate = 5-phospho-alpha-D-ribose 1-diphosphate + uracil [RHEA:13017]

Pathway: UMP biosynthesis via salvage pathway (pyrimidine metabolism) in Modicisalibacter muralis.
